8030 (GEMsforTrophicLevels): Pentose phosphate pathway
Organism: Salmo salar
28 reactions and 63 genes.

reaction | equation | compartment | EC | gene rule | PMID
HMR_4351 | ribose-5-phosphate <-> ribulose-5-phosphate | endoplasmic reticulum | 5.3.1.6 | ENSSSAG00000000046 or LOC106599499 or ENSSSAG00000055544 | 14690456, 14988808, 15234337, 2843500
HMR_4354 | ribose-1-phosphate <-> ribose-5-phosphate | cytosol | 5.4.2.2, 5.4.2.7 | ENSSSAG00000015622 or LOC106568718 | 14953458, 3023765, 5769188, 8050998
HMR_4052 | ATP + ribose-5-phosphate -> AMP + H+ + PRPP | cytosol | 2.7.6.1 | ENSSSAG00000042139 or LOC106567858 or ENSSSAG00000056111 or ENSSSAG00000068027 or LOC106574406 or prps1 | 11101685, 7572345
HMR_4350 | ADP + H+ + ribose-5-phosphate <-> ATP + ribose | cytosol | 2.7.1.15 | rbks or babam2 or ENSSSAG00000074804 | 13295274, 17618002
HMR_4841 | H+ + NADH + ribose <-> NAD+ + ribitol | cytosol | 1.2.1.5 | LOC106601716 or LOC106562593 or ENSSSAG00000004389 or ENSSSAG00000005745 or ENSSSAG00000009172 or ENSSSAG00000010792 or ENSSSAG00000020099 or LOC106596374 or ENSSSAG00000040077 or aldh3a2b or aldh3a2 or aldh3b4 | 15234337
HMR_4352 | ribose-5-phosphate <-> ribulose-5-phosphate | cytosol | 5.3.1.6 | ENSSSAG00000000046 or LOC106599499 or ENSSSAG00000055544 | 14690456, 14988808, 15234337, 2843500
HMR_4477 | D-xylulose-5-phosphate <-> ribulose-5-phosphate | cytosol | 5.1.3.1 | ENSSSAG00000044897 or rpe | 15234337, 234468, 2843500
Ribulose 5-Phosphate 3-Epimerase | 2 ribulose-5-phosphate <-> 2 D-xylulose-5-phosphate | cytosol | 5.1.3.1 | ENSSSAG00000044897 or rpe | 4382012, 13575411
HMR_4404 | D-xylulose-5-phosphate + erythrose-4-phosphate <-> fructose-6-phosphate + GAP | cytosol | 2.2.1.1 | LOC106566687 or LOC106571977 or tkt or LOC106583364 or ENSSSAG00000048260 or LOC106565155 | 234468, 2495942, 2843500, 3089282, 5141430, 7115375, 7154948, 9924800
HMR_4565 | GAP + sedoheptulose-7-phosphate <-> erythrose-4-phosphate + fructose-6-phosphate | cytosol | 2.2.1.2 | ENSSSAG00000065249 or ENSSSAG00000069719 or LOC106587773 | 8549825
HMR_4398 | 2-deoxy-D-ribose-5-phosphate <-> acetaldehyde + GAP | cytosol | 4.1.2.4 | ENSSSAG00000007024 or ENSSSAG00000012103 | 4989681, 9226884
HMR_4501 | D-xylulose-5-phosphate + ribose-5-phosphate <-> GAP + sedoheptulose-7-phosphate | cytosol | 2.2.1.1 | LOC106566687 or LOC106571977 or tkt or LOC106583364 or ENSSSAG00000048260 or LOC106565155 | 13385248, 2495942
HMR_4567 | ADP + H+ + sedoheptulose-1,7-bisphosphate <-> ATP + sedoheptulose-7-phosphate | cytosol | 2.7.1.11 | LOC106583067 or ENSSSAG00000052974 or LOC106572792 or LOC106568830 or k6pp or pfkmb or ENSSSAG00000073072 or pfkma or pfkpa | 4084320, 4272358
HMR_4568 | H+ + sedoheptulose-1,7-bisphosphate + UDP <-> sedoheptulose-7-phosphate + UTP | cytosol | 2.7.1.11 | LOC106583067 or ENSSSAG00000052974 or LOC106572792 or LOC106568830 or k6pp or pfkmb or ENSSSAG00000073072 or pfkma or pfkpa | 11945275
HMR_9799 | ATP + sedoheptulose <-> ADP + H+ + sedoheptulose-7-phosphate | cytosol | 2.7.1.14 | ENSSSAG00000004481 or shpk | -
HMR_9800 | ATP + sedoheptulose <-> ADP + H+ + sedoheptulose-1-phosphate | cytosol | 2.7.1.3 | khk | -
HMR_4710 | 2-deoxy-D-ribose-1-phosphate <-> 2-deoxy-D-ribose-5-phosphate | cytosol | 5.4.2.7 | ENSSSAG00000015622 | 3023765
HMR_8074 | ATP + deoxyribose -> 2-deoxy-D-ribose-5-phosphate + ADP + H+ | cytosol | 2.7.1.15 | rbks or babam2 or ENSSSAG00000074804 | -
L-Arabinitol 4-Dehydrogenase | NAD+ + D-Arabitol <-> H+ + L-xylulose + NADH | cytosol | 3.1.1.4 | - | 16435225
Hydrolysis of Glycylphenylalanine | H2O + Glycyl-Phenylalanine <-> glycine + phenylalanine | cytosol | 3.4.11.2, 3.4.13 | - | -
HMR_4304 | glucose-6-phosphate + NADP+ -> glucono-1,5-lactone-6-phosphate + H+ + NADPH | endoplasmic reticulum | 1.1.1.49 | LOC106572705 or g6pd or LOC100196702 | 15774558, 16756494, 2753047, 4169027
HMR_4623 | glucono-1,5-lactone-6-phosphate + H2O -> 6-phospho-D-gluconate + H+ | endoplasmic reticulum | 3.1.1.31 | LOC106565995 or pgls or LOC106582765 | 3858849, 3932573, 6852020, 971315
HMR_8653 | glucono-1,5-lactone-6-phosphate + H+ + NADH <-> glucose-6-phosphate + NAD+ | endoplasmic reticulum | 3.1.1.31 | LOC106565995 or pgls or LOC106582765 | -
HMR_4306 | glucono-1,5-lactone-6-phosphate + H+ + NADPH <-> glucose-6-phosphate + NADP+ | cytosol | 1.1.1.49 | LOC106572705 or g6pd or LOC100196702 | 15774558, 16756494, 2753047, 4169027
Glucose 6-Phosphate Dehydrogenase | 3 glucose-6-phosphate + 3 NADP+ -> 3 glucono-1,5-lactone-6-phosphate + 3 H+ + 3 NADPH | cytosol | - | LOC106572705 or g6pd or LOC100196702 | 4382012, 13575411
HMR_4625 | glucono-1,5-lactone-6-phosphate + H2O -> 6-phospho-D-gluconate + H+ | cytosol | 3.1.1.31 | LOC106565995 or pgls or LOC106582765 | 3858849, 3932573, 6852020, 971315
HMR_4476 | 6-phospho-D-gluconate + ADP + H+ <-> ATP + D-gluconic acid | cytosol | 2.3.1.57 | sat1a.2 or LOC106563588 or sat2b or LOC106590486 or LOC106579466 or ENSSSAG00000080599 | 10978316
6-Phosphogluconolactonase | 3 glucono-1,5-lactone-6-phosphate + 3 H2O -> 3 6-phospho-D-gluconate + 3 H+ | cytosol | 3.1.1.31 | pgls | 4382012, 13575411